Glycogen biosynthesis in Rhodocyclus tenuis

Class: Glycan biosynthesis. Proteins placed by automatic annotation (unreviewed entries).

Member: glucose-1-phosphate adenylyltransferase (EC 2.7.7.27). Genes: glgC (GGD90_002821, A0A840GJT7)
  alpha-D-glucose 1-phosphate + ATP + H(+) = ADP-alpha-D-glucose + diphosphate [RHEA:12120]
Member: starch synthase (EC 2.4.1.21). Genes: glgA (GGD90_002818, A0A840G9A4)
  [(1->4)-alpha-D-glucosyl](n) + ADP-alpha-D-glucose = [(1->4)-alpha-D-glucosyl](n+1) + ADP + H(+) [RHEA:18189]
Other members. Genes: glgB (GGD90_002822, A0A840GC27)
